Pathway: Vancomycin resistance - Leucobacter sp. HNU
KEGG pathway leuc01502
Organism: Leucobacter sp. HNU (Prokaryotes > Bacteria > Actinomycetota > Leucobacter)
The steps and any description are KEGG's general ones. This genome's genes are matched to them by orthology.
Only part of this genome's gene assignments is listed here.
Class: Human Diseases > Drug resistance: antimicrobial

Vancomycin (VCM) is a glycopeptide antibiotic agent that inhibits the synthesis of peptidolgycan in the production of bacterial cell walls. It is active in most Gram-positive bacteria and acts by binding to the D-Ala-D-Ala C-terminus of pentapeptide, thus blocking the addition of subunits to the peptidoglycan backbone. The resistance to VCM was first described among enterococci in the late 1980s in Europe. Subsequently, vancomycin-resistant enteococci (VRE) have been observed in many countries. The genes encoding resistance are carried on plasmids that can tranfer themselves from cell to cell and on tranponsons that can jump from plamids to the chromosome. Up to now, at least six resistance operon types are characterized, namely VanA, VanB, VanC, VanD, VanE and VanG. The VanA and VanB operons are detected on plasmids or in the chromosome, whereas the rest are found in the chromosome. In addition, Streptomyces, which is non-pathogenic, non-glycopeptide-producing actinomycete, also shows high-level resistance to VCM. In Streptomyces, novel genes (vanK and vanJ) are characterized with no counterparts found in the resistance clusters of pathogenic bacteria. The expression of vancomycin resistance pathway is induced by the VanS-VanR two component system, and D-Ala-D-Lac or D-Ala-D-Ser dipsipeptides are formed in place of D-Ala-D-Ala dipeptide. Thus, VCM cannot bind to pentadepsipeptide[D-Lac] or pentadepsipeptide[D-Ser]. The D-Ala-D-Lac variation shows high levels of resistance to VCM, especially in VanA type, wheras the D-Ala-D-Ser variation shows low levels of resistance. The modified pepidoglycan can interact with cross-linking enzymes (PBPs), thus cell wall is successfully formed.

[Genes]
* mraY (AB3K78_04465): phospho-N-acetylmuramoyl-pentapeptide-transferase [K01000; EC 2.7.8.13]
* alr (AB3K78_05780): alanine racemase [K01775; EC 5.1.1.1]
* alr (AB3K78_10515): alanine racemase [K01775; EC 5.1.1.1]
* murG (AB3K78_05775): UDP-N-acetylglucosamine--N-acetylmuramyl-(pentapeptide) pyrophosphoryl-undecaprenol N-acetylglucosamine transferase [K02563; EC 2.4.1.227]
* AB3K78_11330: endonuclease/exonuclease/phosphatase family protein [K18353]
